Pentose phosphate pathway in Corynebacterium bovis

Class: Carbohydrate degradation. Proteins placed by automatic annotation (unreviewed entries).

Sub-pathway: D-glyceraldehyde 3-phosphate and beta-D-fructose 6-phosphate from D-ribose 5-phosphate and D-xylulose 5-phosphate (non-oxidative stage)
Step 2 of 3: transaldolase (EC 2.2.1.2). Genes: tal (CXF42_03395, A0A426Q659)
  D-sedoheptulose 7-phosphate + D-glyceraldehyde 3-phosphate = D-erythrose 4-phosphate + beta-D-fructose 6-phosphate [RHEA:17053]

Sub-pathway: D-ribulose 5-phosphate from D-glucose 6-phosphate (oxidative stage)
Step 1 of 3: glucose-6-phosphate dehydrogenase (NADP(+)) (EC 1.1.1.49); glucose-6-phosphate dehydrogenase [NAD(P)(+)] (EC 1.1.1.363). Genes: zwf (CXF42_03400, A0A3R8PGE7)
  D-glucose 6-phosphate + NADP(+) = 6-phospho-D-glucono-1,5-lactone + NADPH + H(+) [RHEA:15841]
Step 2 of 3: 6-phosphogluconolactonase (EC 3.1.1.31). Genes: pgl (CXF42_03410, A0A3R8RHS7)
  6-phospho-D-glucono-1,5-lactone + H2O = 6-phospho-D-gluconate + H(+) [RHEA:12556]
Step 3 of 3: phosphogluconate dehydrogenase (NADP(+)-dependent, decarboxylating) (EC 1.1.1.44). Genes: CXF42_04880 (A0A3R8QI30)
  6-phospho-D-gluconate + NADP(+) = D-ribulose 5-phosphate + CO2 + NADPH [RHEA:10116]
